# RNA polymerase - Anastrepha obliqua (West Indian fruit fly)
KEGG pathway aoq03020
Organism: Anastrepha obliqua (West Indian fruit fly) (Eukaryotes > Animals > Insects > Diptera)
The steps and any description are KEGG's general ones. This genome's genes are matched to them by orthology.
Only part of this genome's gene assignments is listed here.
Class: Genetic Information Processing > Transcription

## Genes
- RpI1 (129240266): DNA-directed RNA polymerase I subunit RPA1 [K02999; EC 2.7.7.6]
- RpI12 (129247282): DNA-directed RNA polymerase I subunit RPA12 [K03000]
- RpI135 (129247951): DNA-directed RNA polymerase I subunit RPA2 [K03002; EC 2.7.7.6]
- Polr1F (129249126): DNA-directed RNA polymerase I subunit RPA43 [K03004]
- Polr1E (129235732): DNA-directed RNA polymerase I subunit RPA49 [K03005]
- RpII215 (129236820): DNA-directed RNA polymerase II subunit RPB1 [K03006; EC 2.7.7.6]
- Rpb10 (129250402): DNA-directed RNA polymerases I, II, and III subunit RPABC5 [K03007]
- Rpb11 (129247847): DNA-directed RNA polymerase II subunit RPB11 [K03008]
- Rpb12 (129246380): DNA-directed RNA polymerases I, II, and III subunit RPABC4 [K03009]
- RpII140 (129239809): DNA-directed RNA polymerase II subunit RPB2 [K03010; EC 2.7.7.6]
- RpII33 (129247170): DNA-directed RNA polymerase II subunit RPB3 [K03011]
- Rpb5 (129237649): DNA-directed RNA polymerases I, II, and III subunit RPABC1 [K03013]
- RpII18 (129253222): DNA-directed RNA polymerases I, II, and III subunit RPABC2 [K03014]
- Rpb7 (129249057): DNA-directed RNA polymerase II subunit RPB7 [K03015]
- Rpb8 (129241719): DNA-directed RNA polymerases I, II, and III subunit RPABC3 [K03016]
- RpII15 (129247994): DNA-directed RNA polymerase II subunit RPB9 [K03017]
- Polr3A (129237764): DNA-directed RNA polymerase III subunit RPC1 [K03018; EC 2.7.7.6]
- Polr3K (129245391): DNA-directed RNA polymerase III subunit RPC11 [K03019]
- l(2)37Cg (129249064): DNA-directed RNA polymerases I and III subunit RPAC2 [K03020]
- RpIII128 (129241918): DNA-directed RNA polymerase III subunit RPC2 [K03021; EC 2.7.7.6]
- Polr3C (129240615): DNA-directed RNA polymerase III subunit RPC3 [K03023]
- Polr3F (129241142): DNA-directed RNA polymerase III subunit RPC6 [K03025]
- RpIIIC53 (129241246): DNA-directed RNA polymerase III subunit RPC4 [K03026]
- Polr1C (129247637): DNA-directed RNA polymerases I and III subunit RPAC1 [K03027]
- Polr3E (129240409): DNA-directed RNA polymerase III subunit RPC5 [K14721]
- Polr2M (129244727): DNA-directed RNA polymerase II subunit GRINL1A [K21987]
- Polr3I (129239701): DNA-directed RNA polymerase III subunit RPC9 [K25304]
